A KEGG organism pathway
Organism: Pantoea vagans C9-1 (Prokaryotes > Bacteria > Enterobacteria > Pantoea)
Derived from the reference map by orthology, which does not show that the pathway is active here.

## Reactions
- Urea => Urea-1-carboxylate. ATP + Urea + HCO3- <=> ADP + Orthophosphate + Urea-1-carboxylate (R00774, EC 6.3.4.6). Catalysed by urea/guanidine carboxylase: uaha1 (Pvag_0052), uahA (Pvag_pPag30288).
- Urea-1-carboxylate => CO2. Urea-1-carboxylate + H2O <=> 2 CO2 + 2 Ammonia (R00005, EC 3.5.1.54). Catalysed by allophanate hydrolase: uaha3 (Pvag_0053).
- Biuret => Urea-1-carboxylate. Biuret + H2O <=> Urea-1-carboxylate + Ammonia (R05563, EC 3.5.1.84). Catalysed by biuret amidohydrolase: Pvag_1866.
- ATP + Guanidine + HCO3- <=> ADP + Orthophosphate + Carboxyguanidine (R13626, EC 6.3.4.26). Catalysed by urea/guanidine carboxylase: uaha1, uahA.
- Carboxyguanidine + H2O <=> Urea-1-carboxylate + Ammonia (R13628, EC 3.5.1.140). Catalysed by carboxyguanidine deiminase: Pvag_pPag30290; carboxyguanidine deiminase: Pvag_pPag30289.

The pathway described above: Atrazine degradation - Pantoea vagans C9-1
KEGG pathway pva00791
Class: Metabolism > Xenobiotics biodegradation and metabolism
